guanosine nucleotides degradation II

Organism: Humulus lupulus
Source: HopCyc enzyme list, placed on PMN pathways by enzyme name (computationally predicted pathway/genome database)

Identifier: PWY-6606
Pathway class: Guanosine Nucleotide Degradation
Part of: superpathway of guanosine nucleotides degradation (plants)
Evidence in the reference record: computational

Summary (from the reference record of this pathway):
General Background The distinction between nucleoside degradation and salvage is not always straight forward. A general rule is that degradation pathways start with the nucleotide forms and convert them to simpler forms, eventually leading to complete mineralization, while salvage pathways start with either the nucleoside or the free base form, and convert those to the nucleotide forms. Nucleotide recycling is achieved by a combination of both types - a nucleotide is partially degraded via a degradation pathway, but the products are shuttled into a salvage pathway rather then towrds complete mineralization. About This Pathway In most plants, purine nucleotides are completely degraded to CO2 and ammonia via the ureides S-allantoin and allantoate. This degradation proceeds via the intermediates xanthine and urate. The initial step of GMP degradation in this pathway is the conversion of GMP to guanosine, which can be degraded to xanthine via guanine. The enzyme that converts guanosine to guanine, guanosine deaminase, has been reported in fungi [PMID 7551735] and green plants. A different route from guanosine to xanthine is described in guanosine nucleotides degradation I. xanthine is converted to urate by xanthine dehydrogenase [PMID 14726515], and the latter is converted to S-allantoin as described in urate degradation to allantoin. This plant/fungal pathway is very similar to that found in mammals. However, mammals do not have the enzyme guanosine deaminase (EC 3.5.4.15) and instead use purine nucleoside phosphorylase (EC 2.4.2.1) [PMID 14725335] (see pathway guanosine nucleotides degradation III).

Reaction steps:
1. GMP + H2O => guanosine + phosphate (EC 3.1.3.5; RXN-7609)
   no enzyme is linked to this step in the database
2. guanosine + H2O => D-ribofuranose + guanine (EC 3.2.2.1; RXN0-366)
   no enzyme is linked to this step in the database
3. H+ + H2O + guanine => xanthine + ammonium (EC 3.5.4.3; GUANINE-DEAMINASE-RXN)
   enzyme: guanine deaminase, encoded by 000063F.G17, 002224F.G2, 007695F.G5
4. xanthine + NAD+ + H2O <=> urate + NADH + H+ (EC 1.17.1.4; RXN0-901)
   enzyme: xanthine:NAD+ oxidoreductase, encoded by 000240F.G11, 000461F.G3, 000196F.G1, 002370F.G39

Genes (7): 000063F.G17, 002224F.G2, 007695F.G5, 000240F.G11, 000461F.G3, 000196F.G1, 002370F.G39
